Organism: Polaribacter atrinae. Proteins placed by automatic annotation (unreviewed entries).

Sub-pathway: acetyl-CoA from acetate
Step 1 of 2: acetate kinase (EC 2.7.2.1). Genes: ackA (LPB303_04005, A0A176TE14)
  acetate + ATP = acetyl phosphate + ADP [RHEA:11352]
Step 2 of 2: phosphate acetyltransferase (EC 2.3.1.8). Genes: LPB303_04000 (A0A176TEW1)
  acetyl-CoA + phosphate = acetyl phosphate + CoA [RHEA:19521]

Pathway: acetyl-CoA biosynthesis (metabolic intermediate biosynthesis) in Polaribacter atrinae.
